Pathway: Carbon fixation in photosynthetic organisms - Collinsella stercoris
KEGG pathway cstc00710
Organism: Collinsella stercoris (Prokaryotes > Bacteria > Actinomycetota > Collinsella)
Projected from a reference pathway through KEGG orthologs, so not all of it need apply to this organism.
Class: Metabolism > Energy metabolism

Reductive pentose phosphate cycle (Calvin cycle) (module M00165, partly present):
(1) CO2 + D-Ribulose 1,5-bisphosphate => 3-Phospho-D-glycerate. Reaction R00024. No gene is listed for this step.
(2) 3-Phospho-D-glycerate => 3-Phospho-D-glyceroyl phosphate. ATP + 3-Phospho-D-glycerate <=> ADP + 3-Phospho-D-glyceroyl phosphate (R01512, EC 2.7.2.3). Catalysed by phosphoglycerate kinase: LK434_00935.
(3) 3-Phospho-D-glyceroyl phosphate => D-Glyceraldehyde 3-phosphate. D-Glyceraldehyde 3-phosphate + Orthophosphate + NAD+ <=> 3-Phospho-D-glyceroyl phosphate + NADH + H+ (R01061, EC 1.2.1.12). Catalysed by glyceraldehyde 3-phosphate dehydrogenase (phosphorylating): gap (LK434_00930).
(4) D-Glyceraldehyde 3-phosphate <=> Glycerone phosphate (R01015, EC 5.3.1.1). Catalysed by triosephosphate isomerase (TIM): tpiA (LK434_00940), LK434_09315.
(5) D-Glyceraldehyde 3-phosphate + Glycerone phosphate => D-Fructose 1,6-bisphosphate. D-Fructose 1,6-bisphosphate <=> Glycerone phosphate + D-Glyceraldehyde 3-phosphate (R01068, EC 4.1.2.13). Catalysed by fructose-bisphosphate aldolase, class II: LK434_00295, LK434_00300, fba (LK434_00760), LK434_09305.
(6) D-Fructose 1,6-bisphosphate => D-Fructose 6-phosphate. D-Fructose 1,6-bisphosphate + H2O <=> D-Fructose 6-phosphate + Orthophosphate (R00762, EC 3.1.3.11). Catalysed by fructose-1,6-bisphosphatase III: LK434_00165.
(7) D-Fructose 6-phosphate + D-Glyceraldehyde 3-phosphate <=> D-Erythrose 4-phosphate + D-Xylulose 5-phosphate (R01067, EC 2.2.1.1). Catalysed by transketolase: LK434_07145, LK434_07150, LK434_07305, LK434_07310.
(8) D-Erythrose 4-phosphate + Glycerone phosphate => Sedoheptulose 1,7-bisphosphate. Sedoheptulose 1,7-bisphosphate <=> Glycerone phosphate + D-Erythrose 4-phosphate (R01829, EC 4.1.2.13). Catalysed by fructose-bisphosphate aldolase, class II: LK434_00295, LK434_00300, fba, LK434_09305.
(9) From the product of step 7: D-Erythrose 4-phosphate + D-Fructose 6-phosphate => Sedoheptulose 7-phosphate + D-Glyceraldehyde 3-phosphate. Sedoheptulose 7-phosphate + D-Glyceraldehyde 3-phosphate <=> D-Erythrose 4-phosphate + D-Fructose 6-phosphate (R08575, EC 2.2.1.2). Catalysed by transaldolase: LK434_07315.
(10) From the product of step 8: Sedoheptulose 1,7-bisphosphate => Sedoheptulose 7-phosphate. Reaction R01845. No gene is listed for this step.
(11) Sedoheptulose 7-phosphate + D-Glyceraldehyde 3-phosphate <=> D-Ribose 5-phosphate + D-Xylulose 5-phosphate (R01641, EC 2.2.1.1). Catalysed by transketolase: LK434_07145, LK434_07150, LK434_07305, LK434_07310.
(12) D-Ribose 5-phosphate <=> D-Ribulose 5-phosphate (R01056, EC 5.3.1.6). Catalysed by ribose 5-phosphate isomerase B: rpiB (LK434_09025).
(13) From the product of step 11: D-Xylulose 5-phosphate => D-Ribulose 5-phosphate. D-Ribulose 5-phosphate <=> D-Xylulose 5-phosphate (R01529, EC 5.1.3.1). Catalysed by ribulose-phosphate 3-epimerase: rpe (LK434_03380).
(14) D-Ribulose 5-phosphate => D-Ribulose 1,5-bisphosphate. Reaction R01523. No gene is listed for this step.

C4-dicarboxylic acid cycle, phosphoenolpyruvate carboxykinase type (module M00170, partly present):
(1) Phosphoenolpyruvate => Oxaloacetate. Orthophosphate + Oxaloacetate <=> H2O + Phosphoenolpyruvate + CO2 (R00345, EC 4.1.1.31). Catalysed by phosphoenolpyruvate carboxylase: LK434_00060.
(2) Oxaloacetate <=> L-Aspartate. Reaction R00355. No gene is listed for this step.
(3) L-Aspartate <=> Oxaloacetate. Reaction R00355. No gene is listed for this step.
(4) Oxaloacetate => Phosphoenolpyruvate. ATP + Oxaloacetate <=> ADP + Phosphoenolpyruvate + CO2 (R00341, EC 4.1.1.49). Catalysed by phosphoenolpyruvate carboxykinase (ATP): pckA (LK434_04485).
